Lipoprotein biosynthesis (signal peptide cleavage) in Ectothiorhodospira mobilis

Class: Protein modification. Proteins placed by automatic annotation (unreviewed entries).

Other members. Genes: lspA (SAMN05421721_1163, A0A1I4SEG5)
